Organism: Lolium perenne
Source: MapMan bin assignment (PLAZA 5.0)

U1 small nuclear ribonucleoprotein particle (14):
V3.Lp_chr1_0G4120, V3.Lp_chr1_0G6546, V3.Lp_chr1_0G8768, V3.Lp_chr1_0G9594, V3.Lp_chr2_0G9064, V3.Lp_chr3_0G22258, V3.Lp_chr3_0G8172, V3.Lp_chr4_0G1178, V3.Lp_chr4_0G16, V3.Lp_chr6_0G11446, V3.Lp_chr6_0G880, V3.Lp_chr6_0G9148, V3.Lp_chr7_0.1G5778, V3.Lp_chr7_0.1G6082

Small nuclear ribonucleoprotein particle (28):
V3.Lp_chr1_0G10198, V3.Lp_chr1_0G14140, V3.Lp_chr1_0G14154, V3.Lp_chr1_0G18152, V3.Lp_chr1_0G8028, V3.Lp_chr2_0G10504, V3.Lp_chr2_0G14622, V3.Lp_chr2_0G23448, V3.Lp_chr3_0G10076, V3.Lp_chr3_0G14482, V3.Lp_chr3_0G14864, V3.Lp_chr3_0G2956, V3.Lp_chr4_0G10190, V3.Lp_chr4_0G13704, V3.Lp_chr4_0G14482, V3.Lp_chr4_0G22748, V3.Lp_chr4_0G22828, V3.Lp_chr4_0G26056, V3.Lp_chr4_0G2910, V3.Lp_chr4_0G780, V3.Lp_chr5_0G15574, V3.Lp_chr5_0G18644, V3.Lp_chr6_0G20724, V3.Lp_chr6_0G2530, V3.Lp_chr6_0G2820,
V3.Lp_chr6_0G5374, V3.Lp_chr7_0.1G10164, V3.Lp_chr7_0.1G7904

U4/U6 small nuclear ribonucleoprotein particle (9):
V3.Lp_chr2_0G12142, V3.Lp_chr4_0G20552, V3.Lp_chr4_0G22142, V3.Lp_chr4_0G23578, V3.Lp_chr5_0G10274, V3.Lp_chr5_0G9630, V3.Lp_chr6_0G15040, V3.Lp_chr6_0G15160, V3.Lp_chr6_0G788

U5 small nuclear ribonucleoprotein particle (8):
V3.Lp_chr1_0G9284, V3.Lp_chr6_0G14940, V3.Lp_chr1_0G8830, V3.Lp_chr1_0G17328, V3.Lp_chr4_0G4604, V3.Lp_chr7_0.1G10186, V3.Lp_chr4_0G25028, V3.Lp_chr7_0.1G11804

U4/U6 U5 small nuclear ribonucleoprotein particle (5):
V3.Lp_chr5_0G10274, V3.Lp_chr4_0G2204, V3.Lp_chr7_0.1G4592, V3.Lp_chr5_0G14316, V3.Lp_chr7_0.1G154

MapMan bin: RNA processing > pre-mRNA splicing > U2-type-intron-specific major spliceosome
Identifier: 16.2.1
Parent bin: RNA processing > pre-mRNA splicing
Child terms with annotated genes: RNA processing > pre-mRNA splicing > U2-type-intron-specific major spliceosome > U1 small nuclear ribonucleoprotein particle (snRNP) (14); RNA processing > pre-mRNA splicing > U2-type-intron-specific major spliceosome > U2 small nuclear ribonucleoprotein particle (snRNP) (28); RNA processing > pre-mRNA splicing > U2-type-intron-specific major spliceosome > U4/U6 small nuclear ribonucleoprotein particle (snRNP) (9); RNA processing > pre-mRNA splicing > U2-type-intron-specific major spliceosome > U5 small nuclear ribonucleoprotein particle (snRNP) (8); RNA processing > pre-mRNA splicing > U2-type-intron-specific major spliceosome > U4/U6 U5 small nuclear ribonucleoprotein particle (snRNP) (5)
